Lipoprotein biosynthesis (signal peptide cleavage) in Sphingobacterium corticibacter

Class: Protein modification. Proteins placed by automatic annotation (unreviewed entries).

Other members. Genes: lspA (DC487_11810, A0A2T8HHA4)
